Polypeptide chain elongation in Qipengyuania flava

Class: Protein biosynthesis. Proteins placed by automatic annotation (unreviewed entries).

Other members. Genes: efp (EKJ_15650, A0A222EWC6)
